Organism: Davidia involucrata
Source: MapMan bin assignment (PLAZA 5.0)

Component ARP4 (2):
Dinv07362, Dinv40423

Component YAF9 (4):
Dinv23441 Dinv33620 Dinv40080 Dinv41985

Recruitment factor component SWC4 (3):
Dinv12116, Dinv33143, Dinv39081

MapMan bin: Chromatin organisation > post-translational histone modification > histone acetylation > NuA4 histone acetyltransferase complex > module shared with NuA4/SWR1 complexes
Identifier: 12.3.1.1.5
Parent bin: Chromatin organisation > post-translational histone modification > histone acetylation > NuA4 histone acetyltransferase complex
Child terms with annotated genes: Chromatin organisation > post-translational histone modification > histone acetylation > NuA4 histone acetyltransferase complex > module shared with NuA4/SWR1 complexes > component ARP4 (2); Chromatin organisation > post-translational histone modification > histone acetylation > NuA4 histone acetyltransferase complex > module shared with NuA4/SWR1 complexes > component YAF9 (4); Chromatin organisation > post-translational histone modification > histone acetylation > NuA4 histone acetyltransferase complex > module shared with NuA4/SWR1 complexes > recruitment factor component SWC4 (3)
